Organism: Chromatium okenii. Proteins placed by automatic annotation (unreviewed entries).

Sub-pathway: L-serine from 3-phospho-D-glycerate
Step 1 of 3: phosphoglycerate dehydrogenase (EC 1.1.1.95); 2-oxoglutarate reductase (EC 1.1.1.399). Genes: CXB77_03195 (A0A2S7XTZ5)
  (2R)-3-phosphoglycerate + NAD(+) = 3-phosphooxypyruvate + NADH + H(+) [RHEA:12641]
  (R)-2-hydroxyglutarate + NAD(+) = 2-oxoglutarate + NADH + H(+) [RHEA:49612]
Step 2 of 3: phosphoserine transaminase (EC 2.6.1.52). Genes: serC (CXB77_03335, A0A2S7XTI0), serC (CXB77_03190, A0A2S7XUP9)
  O-phospho-L-serine + 2-oxoglutarate = 3-phosphooxypyruvate + L-glutamate [RHEA:14329]
  4-(phosphooxy)-L-threonine + 2-oxoglutarate = (R)-3-hydroxy-2-oxo-4-phosphooxybutanoate + L-glutamate [RHEA:16573]

Pathway: L-serine biosynthesis (amino-acid biosynthesis) in Chromatium okenii.
